L-threonine biosynthesis in Schwartzia succinivorans DSM 10502

Class: Amino-acid biosynthesis. Proteins placed by automatic annotation (unreviewed entries).

Sub-pathway: L-threonine from L-aspartate
Step 1 of 5: aspartate kinase (EC 2.7.2.4). Genes: SAMN02745190_02327 (A0A1M5AHS6)
  L-aspartate + ATP = 4-phospho-L-aspartate + ADP [RHEA:23776]
Step 2 of 5: aspartate-semialdehyde dehydrogenase (EC 1.2.1.11). Genes: asd (SAMN02745190_01106, A0A1M4W5L5)
  L-aspartate 4-semialdehyde + phosphate + NADP(+) = 4-phospho-L-aspartate + NADPH + H(+) [RHEA:24284]
Step 3 of 5: homoserine dehydrogenase (EC 1.1.1.3). Genes: SAMN02745190_01044 (A0A1M4VZW2)
  L-homoserine + NADP(+) = L-aspartate 4-semialdehyde + NADPH + H(+) [RHEA:15761]
Step 4 of 5: homoserine kinase (EC 2.7.1.39). Genes: thrB (SAMN02745190_01043, A0A1M4VZS9)
  L-homoserine + ATP = O-phospho-L-homoserine + ADP + H(+) [RHEA:13985]
